Pathway: Antifolate resistance - Mus pahari (shrew mouse)
KEGG pathway mpah01523
Organism: Mus pahari (shrew mouse) (Eukaryotes > Animals > Mammals > Rodents)
Genes are placed on KEGG's reference pathway by orthology. The organism may not use every step.
Class: Human Diseases > Drug resistance: antineoplastic

Since the 1940s, antifolates have played a pivotal role in drug treatment of malignant, microbial, parasitic and chronic inflammatory diseases. The molecular basis of the anti-proliferative activity of antifolates relies on inhibition of key enzymes in folate metabolism, which results in disruption of purine and thymidylate biosynthesis, inhibition of DNA replication and cell death. The anti-inflammatory properties of antifolate have been most strongly related to its ability to block the release of pro-inflammatory cytokines such as tumour necrosis factor (TNF)-alpha or interleukin (IL)-1beta. Cells may develop resistance to an antifolate drug by virtue of impaired drug transport into cells, augmented drug export, impaired activation of antifolates through polyglutamylation, augmented hydrolysis of antifolate polyglutamates, increased expression and mutation of target enzymes, and the augmentation of cellular tetrahydrofolate-cofactor pools in cells.

Interactions and regulation (reference wiring, genes placed by orthology):
- BGC 945 inhibits Tyms.
- Plevitrexed (INN) inhibits Tyms.
- Talotrexin ammonium (USAN) inhibits Dhfr.
- Trimetrexate (USAN/INN) inhibits Dhfr.
- Chuk/Ikbkb/Ikbkg indirectly activates Nfkb1/Rela.
- Nfkb1/Rela induces expression of Tnf, Il1b and Il6.

Genes:
- Dhfr (110328950): dihydrofolate reductase [K00287; EC 1.5.1.3]
- Mtr (110334254): methionine synthase [K00548; EC 2.1.1.13]
- Tyms (110316347): thymidylate synthase [K00560; EC 2.1.1.45]
- Shmt2 (110326232): serine hydroxymethyltransferase, mitochondrial isoform X1 [K00600; EC 2.1.2.1]
- Shmt1 (110331359): serine hydroxymethyltransferase, cytosolic [K00600; EC 2.1.2.1]
- Atic (110321552): bifunctional purine biosynthesis protein PURH [K00602; EC 2.1.2.3, 3.5.4.10]
- Ggh (110338856): gamma-glutamyl hydrolase [K01307; EC 3.4.19.9]
- Fpgs (110318401): folylpolyglutamate synthase, mitochondrial isoform X1 [K01930; EC 6.3.2.17]
- Nfkb1 (110319789): nuclear factor NF-kappa-B p105 subunit isoform X1 [K02580]
- Tnf (110335791): tumor necrosis factor isoform X1 [K03156]
- Chuk (110334538): inhibitor of nuclear factor kappa-B kinase subunit alpha [K04467; EC 2.7.11.10]
- Il1b (110319321): interleukin-1 beta isoform X1 [K04519]
- Rela (110317041): transcription factor p65 [K04735]
- Il6 (110317140): interleukin-6 [K05405]
- Abcc1 (110329472): multidrug resistance-associated protein 1 [K05665; EC 7.6.2.3]
- Abcc2 (110326605): canalicular multispecific organic anion transporter 1 [K05666]
- Abcc3 (110331547): canalicular multispecific organic anion transporter 2 isoform X1 [K05667]
- Abcc5 (110330129): multidrug resistance-associated protein 5 isoform X1 [K05668]
- Abcc4 (110325379): multidrug resistance-associated protein 4 isoform X1 [K05673]
- Abcg2 (110316023): ATP-binding cassette sub-family G member 2 isoform X1 [K05681]
- Ikbkb (110336182): inhibitor of nuclear factor kappa-B kinase subunit beta isoform X1 [K07209; EC 2.7.11.10]
- Ikbkg (110313464): NF-kappa-B essential modulator isoform X1 [K07210]
- Gart (110329397): trifunctional purine biosynthetic protein adenosine-3 [K11787; EC 6.3.4.13, 2.1.2.2, 6.3.3.1]
- 110325815: folate receptor alpha isoform X1 [K13649]
- Folr2 (110331536): folate receptor beta [K13649]
- Slc19a1 (110326577): folate transporter 1 [K14609]
- Slc46a1 (110332272): proton-coupled folate transporter [K14613]
- Mthfr (110323320): methylenetetrahydrofolate reductase [K25004; EC 1.5.1.53]
